One subsystem of 158841.3 (emmamglass/ProbioticsAndWomensHealth), a genome-scale metabolic model of Leminorella richardii: 4 reactions and 1 gene.
The model file names no subsystems; reactions are grouped by the subsystem or pathway that their identifiers have in BiGG, VMH, KEGG or MetaCyc, so a group may be only a fragment of its pathway.
Gene identifiers with a prefix, such as ebt:EBL_c34260, appear to be sequence matches in KEGG and can belong to other species.

- Ethylenzene => Styrene + 2 H+ in the cytosol. rxn03724 (EC 1.14.12.12), encoded by ebt:EBL_c34260.
- NADH + O2 + H+ + Ethylenzene => (S)-1-Phenylethanol + H2O + NAD in the cytosol. rxn11656 (EC 1.14.12.12), encoded by ebt:EBL_c34260.
- NADH + O2 + H+ + (S)-1-Phenylethanol => Acetophenone + 2 H2O + NAD in the cytosol. rxn11657 (EC 1.14.12.12), encoded by ebt:EBL_c34260.
- O2 + 2 Acetophenone => 2 2-Hydroxyacetophenone in the cytosol. rxn03727 (EC 1.14.12.12), encoded by ebt:EBL_c34260.

Subsystem: Ethylbenzene degradation